DTDP-L-rhamnose biosynthesis in Paenibacillus rhizophilus

Class: Carbohydrate biosynthesis. Proteins placed by automatic annotation (unreviewed entries).

Member: dTDP-4-dehydrorhamnose 3,5-epimerase (EC 5.1.3.13). Genes: rfbC (EH198_16975, A0A3N9P1S4), rfbC (EH198_08370, A0A3N9P7W9)
  dTDP-4-dehydro-6-deoxy-alpha-D-glucose = dTDP-4-dehydro-beta-L-rhamnose [RHEA:16969]
Other members. Genes: rfbD (EH198_17065, A0A3N9P2W6), EH198_08420 (A0A3N9Q0Y3)
